One carbon pool by folate - Moraxella nonliquefaciens
KEGG pathway mnn00670
Organism: Moraxella nonliquefaciens (Prokaryotes > Bacteria > other Gammaproteobacteria > Moraxella)
The steps and any description are KEGG's general ones. This genome's genes are matched to them by orthology.
Only part of this genome's gene assignments is listed here.
Class: Metabolism > Metabolism of cofactors and vitamins

C1-unit interconversion, prokaryotes (module M00140, complete in this genome)
Step 1: Tetrahydrofolate <=> 5,10-Methylenetetrahydrofolate. 5,10-Methylenetetrahydrofolate + Glycine + H2O <=> Tetrahydrofolate + L-Serine (R00945, EC 2.1.2.1). Catalysed by glycine hydroxymethyltransferase: I6G26_06000.
Step 2: 5,10-Methylenetetrahydrofolate <=> 5,10-Methenyltetrahydrofolate. 5,10-Methylenetetrahydrofolate + NADP+ <=> 5,10-Methenyltetrahydrofolate + NADPH (R01220, EC 1.5.1.5). Catalysed by methylenetetrahydrofolate dehydrogenase (NADP+) / methenyltetrahydrofolate cyclohydrolase: folD (I6G26_07595).
Step 3: 5,10-Methenyltetrahydrofolate <=> 10-Formyltetrahydrofolate. 5,10-Methenyltetrahydrofolate + H2O <=> 10-Formyltetrahydrofolate + H+ (R01655, EC 3.5.4.9). Catalysed by methylenetetrahydrofolate dehydrogenase (NADP+) / methenyltetrahydrofolate cyclohydrolase: folD.
Step 4: 10-Formyltetrahydrofolate <=> Tetrahydrofolate. Tetrahydrofolate + Formate + ATP <=> ADP + Orthophosphate + 10-Formyltetrahydrofolate (R00943, EC 6.3.4.3). Catalysed by formate--tetrahydrofolate ligase: I6G26_08360.

Methionine degradation (module M00035, partly present)
Step 1: L-Methionine => S-Adenosyl-L-methionine. Orthophosphate + Diphosphate + S-Adenosyl-L-methionine <=> ATP + L-Methionine + H2O (R00177, EC 2.5.1.6). Catalysed by S-adenosylmethionine synthetase: I6G26_04480.
Step 2: S-Adenosyl-L-methionine => S-Adenosyl-L-homocysteine. S-Adenosyl-L-methionine + DNA cytosine <=> S-Adenosyl-L-homocysteine + 5-Methylcytosine in DNA (R04858, EC 2.1.1.37). Catalysed by DNA (cytosine-5)-methyltransferase 1: I6G26_00730, I6G26_00735, I6G26_03790, I6G26_04775.
Step 3: S-Adenosyl-L-homocysteine => L-Homocysteine. S-Adenosyl-L-homocysteine + H2O <=> Adenosine + L-Homocysteine (R00192, EC 3.13.2.1). Catalysed by adenosylhomocysteinase: I6G26_05020.
Step 4: L-Serine + L-Homocysteine => L-Cystathionine. Reaction R01290.

Further reactions
- Tetrahydrofolate <=> 5,10-Methylenetetrahydrofolate. [Protein]-S8-aminomethyldihydrolipoyllysine + Tetrahydrofolate <=> Dihydrolipoylprotein + 5,10-Methylenetetrahydrofolate + Ammonia (R04125, EC 2.1.2.10). Catalysed by glycine cleavage system T protein (aminomethyltransferase): gcvT (I6G26_08860).
- 5,10-Methylenetetrahydrofolate <=> Dihydrofolate. dUMP + 5,10-Methylenetetrahydrofolate <=> Dihydrofolate + dTMP (R02101, EC 2.1.1.45). Catalysed by thymidylate synthase: I6G26_09665.
- Dihydrofolate <=> Tetrahydrofolate. Tetrahydrofolate + NAD+ <=> Dihydrofolate + NADH + H+ (R00936, EC 1.5.1.3). Catalysed by dihydrofolate reductase: I6G26_09670.
- Dihydrofolate <=> Tetrahydrofolate. Tetrahydrofolate + NADP+ <=> Dihydrofolate + NADPH + H+ (R00939, EC 1.5.1.3). Catalysed by dihydrofolate reductase: I6G26_09670.
- 5,10-Methenyltetrahydrofolate => Folinic acid. Folinic acid <=> 5,10-Methenyltetrahydrofolate + H2O (R02300, EC 2.1.2.10). Catalysed by glycine cleavage system T protein (aminomethyltransferase): gcvT.
- Folinic acid => 5,10-Methenyltetrahydrofolate. ATP + Folinic acid + H+ <=> ADP + Orthophosphate + 5,10-Methenyltetrahydrofolate (R02301, EC 6.3.3.2). Catalysed by 5-formyltetrahydrofolate cyclo-ligase: I6G26_08730.
- 5,10-Methenyltetrahydrofolate => Tetrahydrofolate. 5'-Phosphoribosylglycinamide + 5,10-Methenyltetrahydrofolate + H2O <=> 5'-Phosphoribosyl-N-formylglycinamide + Tetrahydrofolate (R04326, EC 2.1.2.2). Catalysed by phosphoribosylglycinamide formyltransferase 1: purN (I6G26_06130).
- 10-Formyltetrahydrofolate <=> Tetrahydrofolate. 10-Formyltetrahydrofolate + 5'-Phosphoribosylglycinamide <=> Tetrahydrofolate + 5'-Phosphoribosyl-N-formylglycinamide (R04325, EC 2.1.2.2). Catalysed by phosphoribosylglycinamide formyltransferase 1: purN.
- 10-Formyltetrahydrofolate <=> Tetrahydrofolate. 10-Formyltetrahydrofolate + 1-(5'-Phosphoribosyl)-5-amino-4-imidazolecarboxamide <=> Tetrahydrofolate + 1-(5'-Phosphoribosyl)-5-formamido-4-imidazolecarboxamide (R04560, EC 2.1.2.3). Catalysed by phosphoribosylaminoimidazolecarboxamide formyltransferase / IMP cyclohydrolase: purH (I6G26_06775).
- Folate => Tetrahydrofolate. Tetrahydrofolate + 2 NAD+ <=> Folate + 2 NADH + 2 H+ (R00937, EC 1.5.1.3). Catalysed by dihydrofolate reductase: I6G26_09670.
- Folate => Tetrahydrofolate. Tetrahydrofolate + 2 NADP+ <=> Folate + 2 NADPH + 2 H+ (R00940, EC 1.5.1.3). Catalysed by dihydrofolate reductase: I6G26_09670.
- Folate <=> Dihydrofolate. Dihydrofolate + NAD+ <=> Folate + NADH + H+ (R02235, EC 1.5.1.3). Catalysed by dihydrofolate reductase: I6G26_09670.
- Folate <=> Dihydrofolate. Dihydrofolate + NADP+ <=> Folate + NADPH + H+ (R02236, EC 1.5.1.3). Catalysed by dihydrofolate reductase: I6G26_09670.

Other genes on the map
- gcvP (I6G26_08870): aminomethyl-transferring glycine dehydrogenase [K00281; EC 1.4.4.2]
- lpdA (I6G26_00905): dihydrolipoyl dehydrogenase [K00382; EC 1.8.1.4]
- gcvH (I6G26_08865): glycine cleavage system protein GcvH [K02437]

Modules complete in this genome
- C1-unit interconversion, prokaryotes (M00140)
- Glycine cleavage system (M00621)
